A KEGG organism pathway
Organism: Silene latifolia (white campion) (Eukaryotes > Plants > Eudicots > Pink family)
Derived from the reference map by orthology, which does not show that the pathway is active here.
Only part of this genome's gene assignments is listed here.

[Genes]
  141614489: DNA polymerase epsilon subunit 3 [K02326; EC 2.7.7.7]
  141591635: RuvB-like protein 1 [K04499; EC 5.6.2.4]
  141587408: ubiquitin carboxyl-terminal hydrolase L5 [K05610; EC 3.4.19.12]
  141633587: histone deacetylase 19-like isoform X1 [K06067; EC 3.5.1.98]
  141622796: WD-40 repeat-containing protein MSI4-like [K10752]
  141617240: histone H2A.6-like [K11251]
  141622219: histone H2AX-like [K11251]
  141656462: putative histone H2A.1 [K11251]
  141591045: DNA methyltransferase 1-associated protein 1 [K11324]
  141642905: actin-like protein 6A [K11340]
  141596571: SWI/SNF-related matrix-associated actin-dependent regulator of chromatin subfamily A member 2/4 [K11647; EC 5.6.2.-]
  141642467: SWI/SNF-related matrix-associated actin-dependent regulator of chromatin subfamily B member 1 [K11648]
  141612058: SWI/SNF complex subunit SWI3B isoform X1 [K11649]
  141619175: SWI/SNF-related matrix-associated actin-dependent regulator of chromatin subfamily A member 5 [K11654; EC 5.6.2.-]
  141604718: helicase SRCAP/SWR1 [K11661; EC 5.6.2.-]
  141597435: actin-related protein 6 [K11662]
  141600470: chromatin-remodeling ATPase INO80 [K11665; EC 5.6.2.-]
  141591422: nuclear factor related to kappa-B-binding protein [K11671]
  141656514: actin-related protein 8 [K11673]

Name of this pathway: ATP-dependent chromatin remodeling - Silene latifolia (white campion)
KEGG pathway slaf03082
Class: Genetic Information Processing > Chromosome
